# Cell cycle organisation > mitosis and meiosis > sister chromatid separation > cohesin loading > SCC2-SCC4 adherin complex

Organism: Asparagus officinalis
Source: MapMan bin assignment (PLAZA 5.0)

Cell cycle organisation > mitosis and meiosis > sister chromatid separation > cohesin loading > SCC2-SCC4 adherin complex > adherin (SCC2) (1):
evm.TU.AsparagusV1_03.2056.V1.1

Cell cycle organisation > mitosis and meiosis > sister chromatid separation > cohesin loading > SCC2-SCC4 adherin complex > adherin (SCC4) (1):
evm.TU.AsparagusV1_02.1560.V1.1

Identifier: 13.3.4.2.1
Parent bin: Cell cycle organisation > mitosis and meiosis > sister chromatid separation > cohesin loading
Child terms with annotated genes: Cell cycle organisation > mitosis and meiosis > sister chromatid separation > cohesin loading > SCC2-SCC4 adherin complex > adherin (SCC2) (1); Cell cycle organisation > mitosis and meiosis > sister chromatid separation > cohesin loading > SCC2-SCC4 adherin complex > adherin (SCC4) (1)
